A KEGG organism pathway
Organism: Bos mutus (wild yak) (Eukaryotes > Animals > Mammals > Artiodactyla)
The steps and any description are KEGG's general ones. This genome's genes are matched to them by orthology.

## Reactions
- Phenylacetyl-CoA => Phenylacetylglycine. Phenylacetyl-CoA + Glycine <=> Phenylacetylglycine + CoA (R05841, EC 2.3.1.192). Catalysed by glycine N-phenylacetyltransferase: 102284675.
- Phenylpyruvate <=> L-Phenylalanine. L-Phenylalanine + 2-Oxoglutarate <=> Phenylpyruvate + L-Glutamate (R00694, EC 2.6.1.1, 2.6.1.5). Catalysed by tyrosine aminotransferase: TAT (102267424); aspartate aminotransferase, cytoplasmic: GOT1L1 (102278649), GOT1 (102284586); aspartate aminotransferase, mitochondrial: GOT2 (102268550).
- Phenylpyruvate => 2-Hydroxyphenylacetate. Phenylpyruvate + Oxygen <=> 2-Hydroxyphenylacetate + CO2 (R01372, EC 1.13.11.27). Catalysed by 4-hydroxyphenylpyruvate dioxygenase: HPD (102273355).
- Phenylacetaldehyde <=> Phenylacetic acid. Phenylacetaldehyde + NAD+ + H2O <=> Phenylacetic acid + NADH + H+ (R02536, EC 1.2.1.5). Catalysed by aldehyde dehydrogenase (NAD(P)+): 102267436, ALDH3A1 (102269123), 102273352.
- Phenylacetaldehyde <=> Phenylacetic acid. Phenylacetaldehyde + NADP+ + H2O <=> Phenylacetic acid + NADPH + H+ (R02537, EC 1.2.1.5). Catalysed by aldehyde dehydrogenase (NAD(P)+): 102267436, ALDH3A1, 102273352.
- Phenylpyruvate <=> 2-Hydroxy-3-phenylpropenoate (R01378, EC 5.3.2.1). Catalysed by phenylpyruvate tautomerase: MIF (138991412).
- L-Phenylalanine => Phenylpyruvate. L-Phenylalanine + H2O + Oxygen <=> Phenylpyruvate + Ammonia + Hydrogen peroxide (R00689, EC 1.4.3.2). Catalysed by L-amino-acid oxidase: IL4I1 (102265076), 102281829.
- L-Phenylalanine => Phenethylamine. L-Phenylalanine <=> Phenethylamine + CO2 (R00699, EC 4.1.1.28). Catalysed by aromatic-L-amino-acid/L-tryptophan decarboxylase: DDC (102287020).
- Phenethylamine <=> Phenylacetaldehyde. Phenethylamine + Oxygen + H2O <=> Phenylacetaldehyde + Ammonia + Hydrogen peroxide (R02613, EC 1.4.3.21, 1.4.3.4). Catalysed by monoamine oxidase: MAOA (102278212), MAOB (102278499); primary-amine oxidase: 102267937, AOC3 (102273246), AOC2 (102273527), 102287961.
- L-Phenylalanine => L-Tyrosine. Tetrahydrobiopterin + L-Phenylalanine + Oxygen <=> Dihydrobiopterin + L-Tyrosine + H2O (R01795, EC 1.14.16.1). Catalysed by phenylalanine-4-hydroxylase: PAH (102273628).

Name of this pathway: Phenylalanine metabolism - Bos mutus (wild yak)
KEGG pathway bom00360
Class: Metabolism > Amino acid metabolism
